Oxidative Phosphorylation in Campylobacter insulaenigrae NCTC 12927
Subsystem of EMBL GEMs Campylobacter insulaenigrae NCTC 12927, a genome-scale metabolic model of Campylobacter insulaenigrae NCTC 12927. It holds 6 reactions and 4 genes.
The model file names no subsystems; reactions are grouped by the subsystem or pathway that their identifiers have in BiGG, VMH, KEGG or MetaCyc, so a group may be only a fragment of its pathway.

- Formate [cytosol] + 3 H+ [cytosol] + Ubiquinone-8 [cytosol] → CO2 [cytosol] + Ubiquinol-8 [cytosol] + 2 H+ [extracellular space]. Formate dehydrogenase (quinone-8: 2 protons) (EC 1.2.2.1), encoded by WP_039649328.1.
- L-Lactate + Ubiquinone-8 → Pyruvate + Ubiquinol-8 in the cytosol. L-Lactate dehydrogenase (ubiquinone) (EC 1.1.2.3), encoded by CINS_RS06950 [WP_039651048_1] and CINS_RS06955 [WP_039651050_1] and WP_039651052.1.
- L-Lactate + Menaquinone 8 → Menaquinol 8 + Pyruvate in the cytosol. L-Lactate dehydrogenase (menaquinone) (EC 1.1.2.3), encoded by CINS_RS06950 [WP_039651048_1] and CINS_RS06955 [WP_039651050_1] and WP_039651052.1.
- 5 H+ + 3 Nicotinamide adenine dinucleotide - reduced + Nitrite → 2 H2O + 3 Nicotinamide adenine dinucleotide + Ammonium in the cytosol. Nitrite Reductase (NADH) (EC 1.7.1.4), no gene assigned.
- H+ + Nicotinamide adenine dinucleotide phosphate - reduced + Oxidized thioredoxin → Nicotinamide adenine dinucleotide phosphate + Reduced thioredoxin in the cytosol. Thioredoxin reductase (NADPH) (EC 1.8.1.9), no gene assigned.
- Ubiquinol-8 [cytosol] + 2 H+ [periplasm] + Thiosulfate [periplasm] → 2 H+ [cytosol] + Ubiquinone-8 [cytosol] + Hydrogen sulfide [periplasm] + Sulfite [periplasm]. Thiosulfate Dehydrogenase ubiquinone 8  periplasm, no gene assigned.